One subsystem of EMBL GEMs Glaciecola pallidula DSM 14239 ACAM 615, a genome-scale metabolic model of Glaciecola pallidula DSM 14239 ACAM 615: 20 reactions and 15 genes.
The model file names no subsystems; reactions are grouped by the subsystem or pathway that their identifiers have in BiGG, VMH, KEGG or MetaCyc, so a group may be only a fragment of its pathway.

reaction | equation | compartment | EC | gene rule | PMID
3-hydroxyisobutyryl-CoA hydrolase | H2O + (S)-3-Hydroxyisobutyryl-CoA → Coenzyme A + H+ + 3-Hydroxy-2-methylpropanoate | cytosol | 3.1.2.4 | - | -
3-hydroxyisobutyrate dehydrogenase | Nicotinamide adenine dinucleotide + 3-Hydroxy-2-methylpropanoate → H+ + Nicotinamide adenine dinucleotide - reduced + (S)-Methylmalonate semialdehyde | cytosol | 1.1.1.35 | WP_006010183.1 | -
Acetolactate synthase | H+ + 2 Pyruvate → (S)-2-Acetolactate + CO2 | cytosol | 2.2.1.6 | WP_006009842.1 and WP_006009844.1 | -
Ketol-acid reductoisomerase (2,3-dihydroxy-3-methylbutanoate) | (R)-2,3-Dihydroxy-3-methylbutanoate + Nicotinamide adenine dinucleotide phosphate ⇌ (S)-2-Acetolactate + H+ + Nicotinamide adenine dinucleotide phosphate - reduced | cytosol | 1.1.1.86 | WP_026843368.1 | -
Acyl CoA dehydrogenase  isobutyryl CoA | O2 + 2 Isobutyryl-CoA → 2 H2O + 2 2-Methylprop-2-enoyl-CoA | cytosol | 1.3.99.2 | WP_006010187.1 | -
Dihydroxy-acid dehydratase (2,3-dihydroxy-3-methylbutanoate) | (R)-2,3-Dihydroxy-3-methylbutanoate → 3-Methyl-2-oxobutanoate + H2O | cytosol | 4.2.1.9 | WP_006011045.1 | -
2-isopropylmalate synthase | 3-Methyl-2-oxobutanoate + Acetyl-CoA + H2O → 3-Carboxy-3-hydroxy-4-methylpentanoate + Coenzyme A + H+ | cytosol | 2.3.3.13 | WP_006009623.1 | -
2-isopropylmalate hydratase | 2-Isopropylmaleate + H2O ⇌ 3-Carboxy-3-hydroxy-4-methylpentanoate | cytosol | 4.2.1.33 | WP_006009620.1 and WP_006009621.1 | -
Valine dehydrogenase | H2O + Nicotinamide adenine dinucleotide + L-Valine ⇌ 3-Methyl-2-oxobutanoate + H+ + Nicotinamide adenine dinucleotide - reduced + Ammonium | cytosol | 1.4.1.23, 1.4.1.9 | WP_006010784.1 | -
Valine transaminase | 2-Oxoglutarate + L-Valine ⇌ 3-Methyl-2-oxobutanoate + L-Glutamate | cytosol | 2.6.1.6 | WP_006010707.1 | -
Isoleucine transaminase | 2-Oxoglutarate + L-Isoleucine ⇌ (S)-3-Methyl-2-oxopentanoate + L-Glutamate | cytosol | 2.6.1.42 | WP_006010707.1 | -
Leucine transaminase | 2-Oxoglutarate + L-Leucine ⇌ 4-Methyl-2-oxopentanoate + L-Glutamate | cytosol | 2.6.1.67 | WP_006010707.1 | -
L leucine dehydrogenase | H2O + L-Leucine + Nicotinamide adenine dinucleotide ⇌ 4-Methyl-2-oxopentanoate + H+ + Nicotinamide adenine dinucleotide - reduced + Ammonium | cytosol | 1.4.1.9 | WP_006010784.1 | -
3-isopropylmalate dehydrogenase | 3-Carboxy-2-hydroxy-4-methylpentanoate + Nicotinamide adenine dinucleotide → 3-Carboxy-4-methyl-2-oxopentanoate + H+ + Nicotinamide adenine dinucleotide - reduced | cytosol | 1.1.1.85 | WP_006009622.1 | -
2-Oxo-4-methyl-3-carboxypentanoate decarboxylation | 3-Carboxy-4-methyl-2-oxopentanoate + H+ → 4-Methyl-2-oxopentanoate + CO2 | cytosol | 1.1.1.85 | WP_006009622.1 (can also be spontaneous) | -
3-isopropylmalate dehydratase | 3-Carboxy-2-hydroxy-4-methylpentanoate ⇌ 2-Isopropylmaleate + H2O | cytosol | 4.2.1.33 | WP_006009620.1 and WP_006009621.1 | -
L-threonine deaminase | L-Threonine → 2-Oxobutanoate + Ammonium | cytosol | 4.3.1.19 | WP_006010127.1 or WP_006011846.1 or WP_051288462.1 | -
2-aceto-2-hydroxybutanoate synthase | 2-Oxobutanoate + H+ + Pyruvate → (S)-2-Aceto-2-hydroxybutanoate + CO2 | cytosol | 2.2.1.6 | WP_006009842.1 and WP_006009844.1 | -
Ketol-acid reductoisomerase (2-Acetolactate) | (S)-2-Aceto-2-hydroxybutanoate + H+ + Nicotinamide adenine dinucleotide phosphate - reduced ⇌ (R)-2,3-Dihydroxy-3-methylpentanoate + Nicotinamide adenine dinucleotide phosphate | cytosol | 1.1.1.86 | WP_026843368.1 | -
Dihydroxy-acid dehydratase (2,3-dihydroxy-3-methylpentanoate) | (R)-2,3-Dihydroxy-3-methylpentanoate → (S)-3-Methyl-2-oxopentanoate + H2O | cytosol | 4.2.1.9 | WP_006011045.1 | -

Genes: WP_006009842.1, WP_006009844.1, WP_006010187.1, WP_006011045.1, WP_006010183.1, WP_006010707.1, WP_006009622.1, WP_006009620.1, WP_006009621.1, WP_006009623.1, WP_026843368.1, WP_006010784.1, WP_006010127.1, WP_006011846.1, WP_051288462.1

Subsystem: Valine, leucine, and isoleucine metabolism